One subsystem of EMBL GEMs Caulobacter henricii CF287, a genome-scale metabolic model of Caulobacter henricii CF287: 56 reactions and 39 genes.
The model file names no subsystems; reactions are grouped by the subsystem or pathway that their identifiers have in BiGG, VMH, KEGG or MetaCyc, so a group may be only a fragment of its pathway.

reaction | equation | compartment | EC | gene rule | PMID
Acyl-CoA dehydrogenase (butanoyl-CoA) | Butanoyl-CoA + FAD <-> Crotonoyl-CoA + FADH2 | cytosol | 1.3.99.3 | WP_035070438.1 or WP_035075486.1 or WP_035076147.1 or WP_035077148.1 or WP_035079663.1 or WP_035081464.1 | -
3-hydroxyacyl-CoA dehydratase (3-hydroxybutanoyl-CoA) | (S)-3-Hydroxybutanoyl-CoA <-> Crotonoyl-CoA + H2O | cytosol | 4.2.1.55 | WP_035072127.1 or WP_035075128.1 or WP_035075881.1 or WP_035079704.1 or WP_035079712.1 or WP_035079765.1 or WP_035081218.1 or WP_099052329.1 | -
Acyl-CoA dehydrogenase (hexanoyl-CoA) | FAD + Hexanoyl-CoA (n-C6:0CoA) <-> FADH2 + Trans-Hex-2-enoyl-CoA | cytosol | 1.3.99.3 | WP_035070438.1 or WP_035075486.1 or WP_035076147.1 or WP_035077148.1 or WP_035079663.1 or WP_035081464.1 | -
3-hydroxyacyl-CoA dehydratase (3-hydroxyhexanoyl-CoA) | (S)-3-Hydroxyhexanoyl-CoA <-> H2O + Trans-Hex-2-enoyl-CoA | cytosol | 4.2.1.74 | WP_035072127.1 or WP_035075128.1 or WP_035075881.1 or WP_035079704.1 or WP_035079712.1 or WP_035081218.1 or WP_099052329.1 | -
Acyl-CoA dehydrogenase (octanoyl-CoA) | FAD + Octanoyl-CoA (n-C8:0CoA) <-> FADH2 + Trans-Oct-2-enoyl-CoA | cytosol | 1.3.99.3 | WP_035070438.1 or WP_035075486.1 or WP_035076147.1 or WP_035079663.1 or WP_035081464.1 | -
3-hydroxyacyl-CoA dehydratase (3-hydroxyoctanoyl-CoA) | (S)-3-Hydroxyoctanoyl-CoA <-> H2O + Trans-Oct-2-enoyl-CoA | cytosol | 4.2.1.74 | WP_035072127.1 or WP_035075128.1 or WP_035075881.1 or WP_035079704.1 or WP_035079712.1 or WP_035081218.1 or WP_099052329.1 | -
Acyl-CoA dehydrogenase (dodecanoyl-CoA) | Dodecanoyl-CoA (n-C12:0CoA) + FAD -> Trans-Dodec-2-enoyl-CoA + FADH2 | cytosol | 1.3.99.3 | WP_035070438.1 or WP_035075486.1 or WP_035076147.1 or WP_035079663.1 or WP_035081464.1 | -
3-hydroxyacyl-CoA dehydratase (3-hydroxydodecanoyl-CoA) | (S)-3-Hydroxydodecanoyl-CoA <-> Trans-Dodec-2-enoyl-CoA + H2O | cytosol | 4.2.1.74 | WP_035072127.1 or WP_035075128.1 or WP_035075881.1 or WP_035079704.1 or WP_035079712.1 or WP_035081218.1 or WP_099052329.1 | -
Acyl-CoA dehydrogenase (tetradecanoyl-CoA) | FAD + Tetradecanoyl-CoA (n-C14:0CoA) <-> FADH2 + Trans-Tetradec-2-enoyl-CoA | cytosol | 1.3.99.3 | WP_035070438.1 or WP_035075486.1 or WP_035076147.1 or WP_035079663.1 or WP_035081464.1 | -
3-cis-2-trans-enoyl-CoA isomerase | Tetradecenoyl-CoA (n-C14:1CoA) <-> Trans-Tetradec-2-enoyl-CoA | cytosol | 5.3.3.8 | WP_035075128.1 or WP_035075881.1 or WP_035076154.1 or WP_035079704.1 or WP_035079712.1 or WP_099052329.1 | -
3-hydroxyacyl-CoA dehydratase (3-hydroxytetradecanoyl-CoA) | (S)-3-Hydroxytetradecanoyl-CoA <-> H2O + Trans-Tetradec-2-enoyl-CoA | cytosol | 4.2.1.74 | WP_035072127.1 or WP_035075128.1 or WP_035075881.1 or WP_035079704.1 or WP_035079712.1 or WP_035081218.1 or WP_099052329.1 | -
Acyl-CoA dehydrogenase (octadecanoyl-CoA) | FAD + Stearoyl-CoA (n-C18:0CoA) <-> FADH2 + Trans-Octadec-2-enoyl-CoA | cytosol | - | WP_035070438.1 or WP_035075486.1 or WP_035076147.1 or WP_035079663.1 or WP_035081464.1 | -
3-cis-2-trans-enoyl-CoA isomerase | Octadecenoyl-CoA (n-C18:1CoA) <-> Trans-Octadec-2-enoyl-CoA | cytosol | 5.3.3.8 | WP_035075128.1 or WP_035075881.1 or WP_035076154.1 or WP_035079704.1 or WP_035079712.1 or WP_099052329.1 | -
3-hydroxyacyl-CoA dehydratase (3-hydroxyoctadecanoyl-CoA) | (S)-3-Hydroxyoctadecanoyl-CoA <-> H2O + Trans-Octadec-2-enoyl-CoA | cytosol | 4.2.1.134 | WP_035072127.1 or WP_035075128.1 or WP_035075881.1 or WP_035079704.1 or WP_035079712.1 or WP_099052329.1 | -
3-cis-2-trans-enoyl-CoA isomerase | Hexadecenoyl-CoA (n-C16:1CoA) <-> Trans-Hexadec-2-enoyl-CoA | cytosol | 5.3.3.8 | WP_035075128.1 or WP_035075881.1 or WP_035076154.1 or WP_035079704.1 or WP_035079712.1 or WP_099052329.1 | -
Acyl-CoA dehydrogenase (hexadecanoyl-CoA) | FAD + Palmitoyl-CoA (n-C16:0CoA) <-> FADH2 + Trans-Hexadec-2-enoyl-CoA | cytosol | 1.3.99.3 | WP_035070438.1 or WP_035075486.1 or WP_035076147.1 or WP_035079663.1 or WP_035081464.1 | -
3-hydroxyacyl-CoA dehydratase (3-hydroxyhexadecanoyl-CoA) | (S)-3-Hydroxyhexadecanoyl-CoA <-> H2O + Trans-Hexadec-2-enoyl-CoA | cytosol | 4.2.1.74 | WP_035072127.1 or WP_035075128.1 or WP_035075881.1 or WP_035079704.1 or WP_035079712.1 or WP_035081218.1 or WP_099052329.1 | -
Acetyl-CoA C-acetyltransferase | 2 Acetyl-CoA <-> Acetoacetyl-CoA + CoA | cytosol | 2.3.1.9 | WP_035075113.1 or WP_035075476.1 or WP_035076723.1 or WP_035076735.1 or WP_035077475.1 or WP_035079678.1 or WP_035079718.1 | -
3-hydroxyacyl-CoA dehydrogenase (acetoacetyl-CoA) | Acetoacetyl-CoA + H+ + NADH <-> (S)-3-Hydroxybutanoyl-CoA + NAD+ | cytosol | 1.1.1.35 | WP_035072127.1 or WP_035073338.1 | -
3-hydroxyacyl-CoA dehydrogenase (acetoacetyl-CoA) | (S)-3-Hydroxybutanoyl-CoA + NAD+ -> Acetoacetyl-CoA + H+ + NADH | cytosol | 1.1.1.35 | WP_035072127.1 or WP_035076154.1 or WP_035077146.1 or WP_035079765.1 | -
3-ketoacyl-CoA thiolase | Acetoacetyl-CoA + CoA -> 2 Acetyl-CoA | cytosol | 2.3.1.9 | WP_035072419.1 or WP_035075113.1 or WP_035076723.1 | -
Acetyl-CoA C-acyltransferase (butanoyl-CoA) (r) | Acetyl-CoA + Butanoyl-CoA <-> 3-Oxohexanoyl-CoA + CoA | cytosol | 2.3.1.9 | WP_035075113.1 or WP_035075476.1 or WP_035076723.1 or WP_035076735.1 | -
3-hydroxyacyl-CoA dehydrogenase (3-oxohexanoyl-CoA) | 3-Oxohexanoyl-CoA + H+ + NADH <-> (S)-3-Hydroxyhexanoyl-CoA + NAD+ | cytosol | 1.1.1.35 | WP_035072127.1 or WP_035073338.1 | -
3-hydroxyacyl-CoA dehydrogenase (3-oxohexanoyl-CoA) | (S)-3-Hydroxyhexanoyl-CoA + NAD+ -> 3-Oxohexanoyl-CoA + H+ + NADH | cytosol | 1.1.1.35 | WP_035072127.1 or WP_035076154.1 or WP_035077146.1 | -
Acetyl-CoA C-acyltransferase (hexanoyl-CoA) (r) | Acetyl-CoA + Hexanoyl-CoA (n-C6:0CoA) <-> 3-Oxooctanoyl-CoA + CoA | cytosol | 2.3.1.9 | WP_035075113.1 or WP_035075476.1 or WP_035076723.1 | -
3-hydroxyacyl-CoA dehydrogenase (3-oxooctanoyl-CoA) | 3-Oxooctanoyl-CoA + H+ + NADH <-> (S)-3-Hydroxyoctanoyl-CoA + NAD+ | cytosol | 1.1.1.35 | WP_035072127.1 or WP_035073338.1 | -
3-hydroxyacyl-CoA dehydrogenase (3-oxooctanoyl-CoA) | (S)-3-Hydroxyoctanoyl-CoA + NAD+ -> 3-Oxooctanoyl-CoA + H+ + NADH | cytosol | 1.1.1.35 | WP_035072127.1 or WP_035076154.1 or WP_035077146.1 | -
Acetyl-CoA C-acyltransferase (octanoyl-CoA) (r) | Acetyl-CoA + Octanoyl-CoA (n-C8:0CoA) <-> 3-Oxodecanoyl-CoA + CoA | cytosol | 2.3.1.9 | WP_035075113.1 or WP_035075476.1 or WP_035076723.1 | -
3-hydroxyacyl-CoA dehydrogenase (3-oxodecanoyl-CoA) | 3-Oxodecanoyl-CoA + H+ + NADH <-> (S)-3-Hydroxydecanoyl-CoA + NAD+ | cytosol | 1.1.1.35 | WP_035072127.1 or WP_035073338.1 | -
3-hydroxyacyl-CoA dehydratase (3-hydroxydecanoyl-CoA) | (S)-3-Hydroxydecanoyl-CoA <-> Trans-Dec-2-enoyl-CoA + H2O | cytosol | 4.2.1.74 | WP_035072127.1 or WP_035075128.1 or WP_035075881.1 or WP_035079704.1 or WP_035079712.1 or WP_035081218.1 or WP_099052329.1 | -
Acyl-CoA dehydrogenase (decanoyl-CoA) | Decanoyl-CoA (n-C10:0CoA) + FAD <-> Trans-Dec-2-enoyl-CoA + FADH2 | cytosol | 1.3.99.3 | WP_035070438.1 or WP_035075486.1 or WP_035076147.1 or WP_035079663.1 or WP_035081464.1 | -
3-hydroxyacyl-CoA dehydrogenase (3-oxodecanoyl-CoA) | (S)-3-Hydroxydecanoyl-CoA + NAD+ -> 3-Oxodecanoyl-CoA + H+ + NADH | cytosol | 1.1.1.35 | WP_035072127.1 or WP_035076154.1 or WP_035077146.1 | -
Acetyl-CoA C-acyltransferase (dodecanoyl-CoA) (r) | Acetyl-CoA + Dodecanoyl-CoA (n-C12:0CoA) <-> 3-Oxotetradecanoyl-CoA + CoA | cytosol | 2.3.1.9 | WP_035075113.1 or WP_035075476.1 or WP_035076723.1 | -
3-hydroxyacyl-CoA dehydrogenase (3-oxotetradecanoyl-CoA) | 3-Oxotetradecanoyl-CoA + H+ + NADH <-> (S)-3-Hydroxytetradecanoyl-CoA + NAD+ | cytosol | 1.1.1.35 | WP_035072127.1 or WP_035073338.1 | -
3-hydroxyacyl-CoA dehydrogenase (3-oxotetradecanoyl-CoA) | (S)-3-Hydroxytetradecanoyl-CoA + NAD+ -> 3-Oxotetradecanoyl-CoA + H+ + NADH | cytosol | 1.1.1.35 | WP_035072127.1 or WP_035076154.1 or WP_035077146.1 | -
Acetyl-CoA C-acyltransferase (tetradecanoyl-CoA) (r) | Acetyl-CoA + Tetradecanoyl-CoA (n-C14:0CoA) <-> 3-Oxohexadecanoyl-CoA + CoA | cytosol | 2.3.1.9 | WP_035075113.1 or WP_035075476.1 or WP_035076723.1 | -
3-hydroxyacyl-CoA dehydrogenase (3-oxohexadecanoyl-CoA) | 3-Oxohexadecanoyl-CoA + H+ + NADH <-> (S)-3-Hydroxyhexadecanoyl-CoA + NAD+ | cytosol | 1.1.1.35 | WP_035072127.1 or WP_035073338.1 | -
3-hydroxyacyl-CoA dehydrogenase (3-oxohexadecanoyl-CoA) | (S)-3-Hydroxyhexadecanoyl-CoA + NAD+ -> 3-Oxohexadecanoyl-CoA + H+ + NADH | cytosol | 1.1.1.35 | WP_035072127.1 or WP_035076154.1 or WP_035077146.1 | -
Acetyl-CoA acyltransferase (hexadecanoyl-CoA), (r) | 3-Oxooctadecanoyl-CoA + CoA <-> Acetyl-CoA + Palmitoyl-CoA (n-C16:0CoA) | cytosol | - | WP_035075113.1 or WP_035075476.1 or WP_035076723.1 | -
Acetyl-CoA carboxylase | Acetyl-CoA + ATP + Bicarbonate -> ADP + H+ + Malonyl-CoA + Phosphate | cytosol | 6.4.1.2 | WP_035071626.1 and WP_035076949.1 and WP_035076951.1 and WP_035081019.1 | -
Malonyl-CoA-ACP transacylase | Acyl carrier protein + Malonyl-CoA <-> CoA + Malonyl-[acyl-carrier protein] | cytosol | 2.3.1.86 | WP_035077024.1 or (WP_007672577.1 and WP_035077024.1) | -
Fatty acid biosynthesis (n-C12:0) | Acetoacetyl-ACP + 14 H+ + 4 Malonyl-[acyl-carrier protein] + 10 NADPH -> 4 Acyl carrier protein + 4 CO2 + Dodecanoyl-ACP (n-C12:0ACP) + 5 H2O + 10 NADP+ | cytosol | - | (WP_035077020.1 and WP_035077022.1 and WP_035081170.1 and WP_035081178.1) or (WP_035077022.1 and WP_035081170.1 and WP_035081178.1 and WP_035081750.1) | -
Acetyl-CoA ACP transacylase | Acyl carrier protein + Acetyl-CoA <-> Acetyl-ACP + CoA | cytosol | 2.3.1.86 | WP_035074103.1 or WP_035077020.1 or WP_035079309.1 or WP_035081750.1 or (WP_007672577.1 and WP_035079309.1) | -
Beta-ketoacyl-ACP synthase | Acetyl-ACP + H+ + Malonyl-[acyl-carrier protein] -> Acyl carrier protein + Acetoacetyl-ACP + CO2 | cytosol | 2.3.1.86 | WP_035074103.1 or WP_035077020.1 or WP_035079309.1 or WP_035081750.1 | -
Fatty acid biosynthesis (n-C14:0) | Acetoacetyl-ACP + 17 H+ + 5 Malonyl-[acyl-carrier protein] + 12 NADPH -> 5 Acyl carrier protein + 5 CO2 + 6 H2O + Myristoyl-ACP (n-C14:0ACP) + 12 NADP+ | cytosol | - | (WP_035077020.1 and WP_035077022.1 and WP_035081170.1 and WP_035081178.1) or (WP_035077022.1 and WP_035081170.1 and WP_035081178.1 and WP_035081750.1) | -
Fatty acid biosynthesis (n-C16:0) | Acetoacetyl-ACP + 20 H+ + 6 Malonyl-[acyl-carrier protein] + 14 NADPH -> 6 Acyl carrier protein + 6 CO2 + 7 H2O + 14 NADP+ + Palmitoyl-ACP (n-C16:0ACP) | cytosol | - | (WP_035077020.1 and WP_035077022.1 and WP_035081170.1 and WP_035081178.1) or (WP_035077022.1 and WP_035081170.1 and WP_035081178.1 and WP_035081750.1) | -
3-hydroxy-myristoyl-ACP synthesis | Dodecanoyl-ACP (n-C12:0ACP) + 2 H+ + Malonyl-[acyl-carrier protein] + NADPH -> (R)-3-Hydroxytetradecanoyl-[acyl-carrier protein] + Acyl carrier protein + CO2 + NADP+ | cytosol | - | (WP_035077020.1 and WP_035077022.1) or (WP_035077022.1 and WP_035081750.1) | -
Beta-ketoacyl-ACP synthase (2) | Acetyl-CoA + H+ + Malonyl-[acyl-carrier protein] -> Acetoacetyl-ACP + CO2 + CoA | cytosol | 2.3.1.180 | WP_035074103.1 or WP_035077020.1 or WP_035079309.1 | -
Malonyl-ACP decarboxylase | H+ + Malonyl-[acyl-carrier protein] -> Acetyl-ACP + CO2 | cytosol | 4.1.1.87 | WP_035074103.1 or WP_035077020.1 or WP_035079309.1 or WP_035081750.1 | -
Acetyl-CoA C-acyltransferase (decanoyl-CoA) (r) | 3-Oxododecanoyl-CoA + CoA -> Acetyl-CoA + Decanoyl-CoA (n-C10:0CoA) | cytosol | 2.3.1.9 | WP_035075113.1 or WP_035075476.1 or WP_035076723.1 | -
CDP-Diacylglycerol pyrophostatase (Ecoli) | H2O + 0.02 CDPdiacylglycerol (E coli) -> CMP + 2 H+ + 0.02 Phosphatidate (E.coli) | cytosol | - | - | -
CDP-Diacylglycerol synthetase (Ecoli) | CTP + H+ + 0.02 Phosphatidate (E.coli) <-> Diphosphate + 0.02 CDPdiacylglycerol (E coli) | cytosol | - | WP_035074883.1 | -
3-hydroxyacyl-CoA dehydrogenase (3-oxododecanoyl-CoA) | 3-Oxododecanoyl-CoA + H+ + NADH <-> (S)-3-Hydroxydodecanoyl-CoA + NAD+ | cytosol | 1.1.1.35 | WP_035072127.1 or WP_035073338.1 | -
3-hydroxyacyl-CoA dehydrogenase (3-oxododecanoyl-CoA) | (S)-3-Hydroxydodecanoyl-CoA + NAD+ -> 3-Oxododecanoyl-CoA + H+ + NADH | cytosol | 1.1.1.35 | WP_035072127.1 or WP_035076154.1 or WP_035077146.1 | -
3-hydroxyacyl-CoA dehydrogenase (3-oxooctadecanoyl-CoA), peroxisomal | 3-Oxooctadecanoyl-CoA + H+ + NADH <-> (S)-3-Hydroxyoctadecanoyl-CoA + NAD+ | cytosol | 1.1.1.35 | WP_035072127.1 or WP_035073338.1 | -
3-hydroxyacyl-CoA dehydrogenase (3-oxooctadecanoyl-CoA) | (S)-3-Hydroxyoctadecanoyl-CoA + NAD+ -> 3-Oxooctadecanoyl-CoA + H+ + NADH | cytosol | 1.1.1.35 | WP_035072127.1 or WP_035076154.1 | -

Subsystem: Membrane Lipid Metabolism